Organism: Ovis aries

Receptors in cell-cell communication lists:
DAG1: listed by ConnectomeDB2025; inferred from the human pair; PMID 10207021, 16709410
ITGA1: listed by ConnectomeDB2025; inferred from the human pair; PMID 9688542
ITGA2: listed by ConnectomeDB2025; inferred from the human pair; PMID 9688542
ITGA6: listed by ConnectomeDB2025; inferred from the human pair; PMID 12123670, 7699012
ITGA7: listed by ConnectomeDB2025; inferred from the human pair; PMID 11278916, 16413178
ITGB1 (Integrin beta-1): listed by ConnectomeDB2025; inferred from the human pair; PMID 11278916, 16413178, 9688542
ITGB4: listed by ConnectomeDB2025; inferred from the human pair; PMID 7699012, 7721947
ITGB8: listed by ConnectomeDB2025; inferred from the human pair; PMID 7542940

Ligand: LAMA1